Cysteine Metabolism in Acetitomaculum ruminis DSM 5522
Subsystem of EMBL GEMs Acetitomaculum ruminis DSM 5522, a genome-scale metabolic model of Acetitomaculum ruminis DSM 5522. It holds 10 reactions and 12 genes.
The model file names no subsystems; reactions are grouped by the subsystem or pathway that their identifiers have in BiGG, VMH, KEGG or MetaCyc, so a group may be only a fragment of its pathway.

reaction | equation | compartment | EC | gene rule | PMID
AMPTASECG: Alanyl aminopeptidase (cys-gly) | Cys-Gly + H2O -> L-Cysteine + Glycine | cytosol | 3.4.13.18 | WP_092869934.1 or WP_092873291.1 | -
CYSDS: Cysteine Desulfhydrase | L-Cysteine + H2O -> Hydrogen sulfide + Ammonium + Pyruvate | cytosol | 4.4.1.8 | WP_092872418.1 | -
CYSS: Cysteine synthase | O-Acetyl-L-serine + Hydrogen sulfide -> Acetate + L-Cysteine + H+ | cytosol | 2.5.1.65 | WP_092873465.1 or WP_092873467.1 | -
CYSDSF: Cysteine desulfurase | L-Cysteine -> L-Alanine + Sulfur | cytosol | - | WP_092873291.1 | -
SADT2: Sulfate adenyltransferase | ATP + GTP + H2O + Sulfate -> Adenosine 5'-phosphosulfate + GDP + Phosphate + Diphosphate | cytosol | 2.7.7.4 | WP_092872852.1 or (WP_092873191.1 and WP_092873193.1) | -
ADSK: Adenylyl-sulfate kinase | Adenosine 5'-phosphosulfate + ATP -> ADP + H+ + 3'-Phosphoadenylyl sulfate | cytosol | 2.7.1.25 | WP_092869879.1 | -
PAPSR: Phosphoadenylyl-sulfate reductase (thioredoxin) | 3'-Phosphoadenylyl sulfate + Reduced thioredoxin -> 2 H+ + Adenosine 3',5'-bisphosphate + Sulfite + Oxidized thioredoxin | cytosol | 1.8.4.8 | WP_092874535.1 | -
BPNT: 3',5'-bisphosphate nucleotidase | H2O + Adenosine 3',5'-bisphosphate -> AMP + Phosphate | cytosol | 3.1.3.7 | - | -
SERAT: Serine O-acetyltransferase | Acetyl-CoA + L-Serine <-> O-Acetyl-L-serine + CoA | cytosol | 2.3.1.30 | WP_092870808.1 | -
SLCYSS: O-acetyl-L-serine sulfhydrylase | O-Acetyl-L-serine + Thiosulfate -> Acetate + S-Sulfo-L-cysteine | cytosol | 2.5.1.47 | WP_092873327.1 | -

Genes: WP_092869879.1, WP_092869934.1, WP_092873291.1, WP_092872418.1, WP_092873465.1, WP_092873467.1, WP_092874535.1, WP_092872852.1, WP_092873191.1, WP_092873193.1, WP_092870808.1, WP_092873327.1